Phosphatidylethanolamine biosynthesis in Neisseria shayeganii 871

Class: Phospholipid metabolism. Proteins placed by automatic annotation (unreviewed entries).

Sub-pathway: phosphatidylethanolamine from CDP-diacylglycerol
Step 2 of 2: phosphatidylserine decarboxylase (EC 4.1.1.65). Genes: psd (HMPREF9371_2177, G4CKN7)
  a 1,2-diacyl-sn-glycero-3-phospho-L-serine + H(+) = a 1,2-diacyl-sn-glycero-3-phosphoethanolamine + CO2 [RHEA:20828]
